A KEGG organism pathway
Organism: Brevundimonas subvibrioides (Prokaryotes > Bacteria > Alphaproteobacteria > Brevundimonas)
The steps and any description are KEGG's general ones. This genome's genes are matched to them by orthology.

Reaction sequence 1
1) L-Glutamate => N-Acetyl-L-glutamate. Acetyl-CoA + L-Glutamate <=> CoA + N-Acetyl-L-glutamate (R00259, EC 2.3.1.1). Catalysed by glutamate N-acetyltransferase / amino-acid N-acetyltransferase: Bresu_0022.
2) N-Acetyl-L-glutamate => N-Acetyl-L-glutamate 5-phosphate. ATP + N-Acetyl-L-glutamate <=> ADP + N-Acetyl-L-glutamate 5-phosphate (R02649, EC 2.7.2.8). Catalysed by acetylglutamate kinase: Bresu_3293.
3) N-Acetyl-L-glutamate 5-phosphate => N-Acetyl-L-glutamate 5-semialdehyde. N-Acetyl-L-glutamate 5-semialdehyde + Orthophosphate + NADP+ <=> N-Acetyl-L-glutamate 5-phosphate + NADPH + H+ (R03443, EC 1.2.1.38). Catalysed by N-acetyl-gamma-glutamyl-phosphate reductase: Bresu_1906.
4) N-Acetyl-L-glutamate 5-semialdehyde => N-Acetylornithine. N-Acetylornithine + 2-Oxoglutarate <=> N-Acetyl-L-glutamate 5-semialdehyde + L-Glutamate (R02283, EC 2.6.1.11). Catalysed by acetylornithine/N-succinyldiaminopimelate aminotransferase: Bresu_3325.
5) N-Acetylornithine <=> L-Ornithine. N-Acetylornithine + L-Glutamate <=> L-Ornithine + N-Acetyl-L-glutamate (R02282, EC 2.3.1.35). Catalysed by glutamate N-acetyltransferase / amino-acid N-acetyltransferase: Bresu_0022.

Reaction sequence 2
1) Carbamoyl phosphate + L-Ornithine => L-Citrulline. Carbamoyl phosphate + L-Ornithine <=> Orthophosphate + L-Citrulline (R01398, EC 2.1.3.3). Catalysed by ornithine carbamoyltransferase: Bresu_3323.
2) L-Citrulline + L-Aspartate => N-(L-Arginino)succinate. ATP + L-Citrulline + L-Aspartate <=> AMP + Diphosphate + N-(L-Arginino)succinate (R01954, EC 6.3.4.5). Catalysed by argininosuccinate synthase: Bresu_0460.
3) N-(L-Arginino)succinate => L-Arginine + Fumarate. N-(L-Arginino)succinate <=> Fumarate + L-Arginine (R01086, EC 4.3.2.1). Catalysed by argininosuccinate lyase: Bresu_0616.

Reaction sequence 3 (genes listed for only part of it)
1) Ammonia => L-Glutamine. ATP + L-Glutamate + Ammonia <=> ADP + Orthophosphate + L-Glutamine (R00253, EC 6.3.1.2). Catalysed by glutamine synthetase: Bresu_2550.
2) L-Glutamine => Carbamoyl phosphate. 2 ATP + L-Glutamine + HCO3- + H2O <=> 2 ADP + Orthophosphate + L-Glutamate + Carbamoyl phosphate (R00575, EC 6.3.5.5). Catalysed by carbamoyl-phosphate synthase large subunit: Bresu_0997; carbamoyl-phosphate synthase small subunit: Bresu_1004.
3) Carbamoyl phosphate => L-Citrulline. Reaction R01398 (Bresu_3323), as in step 1 of reaction sequence 2.
4) L-Citrulline => N-(L-Arginino)succinate. Reaction R01954 (Bresu_0460), as in step 2 of reaction sequence 2.
5) N-(L-Arginino)succinate => L-Arginine. Reaction R01086 (Bresu_0616), as in step 3 of reaction sequence 2.
6) L-Arginine => CO2 + Ammonia. Reaction R13308. No gene is listed for this step.

Further reactions
  L-Glutamate <=> Ammonia. L-Glutamate + NAD+ + H2O <=> 2-Oxoglutarate + Ammonia + NADH + H+ (R00243, EC 1.4.1.2). Catalysed by glutamate dehydrogenase: Bresu_0349.
  L-Glutamine => Ammonia. L-Glutamine + H2O <=> L-Glutamate + Ammonia (R00256, EC 3.5.1.2, 6.3.5.5). Catalysed by carbamoyl-phosphate synthase large subunit: Bresu_0997; carbamoyl-phosphate synthase small subunit: Bresu_1004; phosphoribosylformylglycinamidine synthase subunit PurQ / glutaminase: Bresu_1307.
  2-Oxoglutarate => L-Glutamate. L-Aspartate + 2-Oxoglutarate <=> Oxaloacetate + L-Glutamate (R00355, EC 2.6.1.1). Catalysed by aspartate aminotransferase: Bresu_2302.

The pathway described above: Arginine biosynthesis - Brevundimonas subvibrioides
KEGG pathway bsb00220
Class: Metabolism > Amino acid metabolism

Modules complete in this genome
  Ornithine biosynthesis, glutamate => ornithine (M00028)
  Arginine biosynthesis, ornithine => arginine (M00844)
